One subsystem of EMBL GEMs Frankia symbiont of Datisca glomerata 4085684, a genome-scale metabolic model of Frankia symbiont of Datisca glomerata 4085684: 6 reactions and 8 genes.
The model file names no subsystems; reactions are grouped by the subsystem or pathway that their identifiers have in BiGG, VMH, KEGG or MetaCyc, so a group may be only a fragment of its pathway.

1. Alanine racemase, EC 5.1.1.1
   L-Alanine ⇌ D-Alanine  (cytosol)
   Genes: WP_013875075.1

2. D-Amino acid dehydrogenase, EC 1.4.99.1
   D-Alanine + FAD + H2O → FADH2 + Ammonium + Pyruvate  (cytosol)
   Genes: WP_013873018.1

3. L-alanine transaminase, EC 2.6.1.2
   2-Oxoglutarate + L-Alanine ⇌ L-Glutamate + Pyruvate  (cytosol)
   Genes: WP_013875561.1 or WP_083828427.1

4. Aspartate transaminase, EC 2.6.1.1
   2-Oxoglutarate + L-Aspartate ⇌ L-Glutamate + Oxaloacetate  (cytosol)
   Genes: WP_013872375.1 or WP_013875129.1 or WP_013875561.1

5. Asparagine synthase (glutamine-hydrolysing), EC 6.3.5.4
   L-Aspartate + ATP + L-Glutamine + H2O → AMP + L-Asparagine + L-Glutamate + H+ + Diphosphate  (cytosol)
   Genes: WP_013873705.1

6. L-aspartate oxidase, EC 1.4.3.2
   L-Aspartate + H2O + O2 → Hydrogen peroxide + Ammonium + Oxaloacetate  (cytosol)
   Genes: WP_013875493.1

Genes: WP_013875075.1, WP_013875561.1, WP_083828427.1, WP_013873705.1, WP_013875493.1, WP_013872375.1, WP_013875129.1, WP_013873018.1

Subsystem: Alanine and Aspartate Metabolism